Organism: Fontisphaera persica B-154, genome GCF_024832785.1 (Verrucomicrobiota); 32 of 33 orthologous groups of one pathway present.

- RplA, Ribosomal protein L1 (COG0081): NXS98_RS00110 (WP_283846416.1, 235 aa)
- RplB, Ribosomal protein L2 (COG0090): NXS98_RS00170 (WP_283846428.1, 284 aa)
- RplC, Ribosomal protein L3 (COG0087): NXS98_RS00155 (WP_283846425.1, 238 aa)
- RplD, Ribosomal protein L4 (COG0088): NXS98_RS00160 (WP_283846426.1, 208 aa)
- RplE, Ribosomal protein L5 (COG0094): NXS98_RS00215 (WP_283846438.1, 181 aa)
- RplF, Ribosomal protein L6P/L9E (COG0097): NXS98_RS00230 (WP_283846441.1, 178 aa)
- RplI, Ribosomal protein L9 (COG0359): NXS98_RS13730 (WP_283845587.1, 201 aa)
- RplJ, Ribosomal protein L10 (COG0244): NXS98_RS00115 (WP_283846417.1, 175 aa)
- RplK, Ribosomal protein L11 (COG0080): NXS98_RS00105 (WP_283846415.1, 141 aa)
- RplL, Ribosomal protein L7/L12 (COG0222): NXS98_RS00120 (WP_283846418.1, 130 aa)
- RplM, Ribosomal protein L13 (COG0102): NXS98_RS16860 (WP_283846224.1, 144 aa)
- RplN, Ribosomal protein L14 (COG0093): NXS98_RS00205 (WP_283846435.1, 121 aa)
- RplO, Ribosomal protein L15 (COG0200): NXS98_RS00245 (WP_283846444.1, 153 aa)
- RplP, Ribosomal protein L16/L10AE (COG0197): NXS98_RS00190 (WP_283846432.1, 138 aa)
- RplQ, Ribosomal protein L17 (COG0203): NXS98_RS00290 (WP_283846454.1, 146 aa)
- RplR, Ribosomal protein L18 (COG0256): NXS98_RS00235 (WP_283846442.1, 121 aa)
- RplS, Ribosomal protein L19 (COG0335): NXS98_RS09155 (WP_283844656.1, 136 aa)
- RplT, Ribosomal protein L20 (COG0292): NXS98_RS10180 (WP_283844856.1, 123 aa)
- RplU, Ribosomal protein L21 (COG0261): NXS98_RS01585 (WP_283846709.1, 103 aa)
- RplV, Ribosomal protein L22 (COG0091): NXS98_RS00180 (WP_283846430.1, 112 aa)
- RplW, Ribosomal protein L23 (COG0089): NXS98_RS00165 (WP_283846427.1, 93 aa)
- RplX, Ribosomal protein L24 (COG0198): NXS98_RS00210 (WP_283846437.1, 93 aa)
- RplY, Ribosomal protein L25 (general stress protein Ctc) (COG1825): NXS98_RS13710 (WP_283845583.1, 260 aa)
- RpmA, Ribosomal protein L27 (COG0211): NXS98_RS01580 (WP_283846708.1, 90 aa)
- RpmB, Ribosomal protein L28 (COG0227): NXS98_RS08225 (WP_283848007.1, 88 aa)
- RpmC, Ribosomal protein L29 (COG0255): NXS98_RS00195 (WP_283846433.1, 65 aa)
- RpmE, Ribosomal protein L31 (COG0254): NXS98_RS17365 (WP_283846322.1, 82 aa)
- RpmF, Ribosomal protein L32 (COG0333): NXS98_RS10265 (WP_283844874.1, 62 aa)
- RpmG, Ribosomal protein L33 (COG0267): NXS98_RS09275 (WP_283844681.1, 55 aa)
- RpmH, Ribosomal protein L34 (COG0230): NXS98_RS17145 (WP_283846278.1, 45 aa)
- RpmI, Ribosomal protein L35 (COG0291): NXS98_RS10185 (WP_283844857.1, 71 aa)
- RpmJ, Ribosomal protein L36 (COG0257): NXS98_RS00265 (WP_283846449.1, 37 aa)
Not found in this genome: RpmD (COG1841)

Pathway or system: Ribosome 50S subunit.
